Thiamine metabolism in Limosilactobacillus gorillae
Subsystem of Lactobacillus gorillae strain KZ01(T)=JCM19575(T)=DSM28356(T) (Tjmoutinho/Lactobacillus), a genome-scale metabolic model of Limosilactobacillus gorillae. It holds 5 reactions and 5 genes.
The model file names no subsystems; reactions are grouped by the subsystem or pathway that their identifiers have in BiGG, VMH, KEGG or MetaCyc, so a group may be only a fragment of its pathway.

1. ATP:4-amino-5-hydroxymethyl-2-methylpyrimidine 5-phosphotransferase, EC 2.7.1.49
   ATP + Toxopyrimidine <-> ADP + H+ + 4-Amino-5-phosphomethyl-2-methylpyrimidine  (cytosol)
   Genes: 1450649_._3_._peg_._791

2. ATP:4-amino-2-methyl-5-phosphomethylpyrimidine phosphotransferase, EC 2.7.4.7
   ATP + H+ + 4-Amino-5-phosphomethyl-2-methylpyrimidine <-> ADP + 4-Amino-2-methyl-5-diphosphomethylpyrimidine  (cytosol)
   Genes: 1450649_._3_._peg_._791

3. ATP:thiamine diphosphotransferase, EC 2.7.6.2
   ATP + Thiamin <-> AMP + TPP + H+  (cytosol)
   Genes: 1450649_._3_._peg_._1141

4. ATP:thiamin-phosphate phosphotransferase, EC 2.7.4.16
   ATP + H+ + Thiamine phosphate <-> ADP + TPP  (cytosol)
   Genes: 1450649_._3_._peg_._1208

5. 1-Deoxy-D-xylulose-5-phosphate pyruvate-lyase (carboxylating), EC 2.2.1.7
   Pyruvate + H+ + Glyceraldehyde3-phosphate -> CO2 + 1-deoxy-D-xylulose5-phosphate  (cytosol)
   Genes: 1450649_._3_._peg_._1576 or 1450649_._3_._peg_._1614

Genes: 1450649_._3_._peg_._791, 1450649_._3_._peg_._1141, 1450649_._3_._peg_._1576, 1450649_._3_._peg_._1614, 1450649_._3_._peg_._1208